Pathway: Exopolysaccharide biosynthesis - Modestobacter italicus
KEGG pathway mmar00543
Organism: Modestobacter italicus (Prokaryotes > Bacteria > Actinomycetota > Modestobacter)
Genes are placed on KEGG's reference pathway by orthology. The organism may not use every step.
Class: Metabolism > Glycan biosynthesis and metabolism

Extracellular polysaccharides or exopolysaccharides (EPS) are diverse macromolecules synthesized by microorganisms and secreted into the surrounding environment. Major parts of biofilms for bacterial communities are formed by exopolysaccharides, such as colonic acid, alginate, Psl polysaccharide, poly-N-acetyl-glucosamine and vibrio polysaccharide. Other examples of EPSs include amylovoran and stewartan in plant-pathogenic bacteria, as well as industrially used xanthan.

Genes
* MODMU_4548: putative undecaprenyl-phosphate alpha-N-acetylglucosaminyl 1-phosphate transferase [K02851; EC 2.7.8.33, 2.7.8.35]
* MODMU_0445: Exopolysaccharide xanthan biosynthesis glycosyltransferase [K13658; EC 2.4.1.251]
* MODMU_0442: putative polysaccharide biosynthesis protein [K13665]
